D-Amino acid metabolism - Microbacterium aurantiacum
KEGG pathway mcw00470
Organism: Microbacterium aurantiacum (Prokaryotes > Bacteria > Actinomycetota > Microbacterium)
Derived from the reference map by orthology, which does not show that the pathway is active here.
Only part of this genome's gene assignments is listed here.
Class: Metabolism > Metabolism of other amino acids

[Reactions]
D-Arginine => D-Ornithine. D-Arginine + H2O <=> D-Ornithine + Urea (R02458, EC 3.5.3.10). Catalysed by guanidinobutyrase / D-arginase: A8L33_06615.
L-Alanine <=> D-Alanine (R00401, EC 5.1.1.1). Catalysed by alanine racemase: A8L33_06515, A8L33_10450, A8L33_10455.
D-Alanine => D-Alanyl-D-alanine. ATP + 2 D-Alanine <=> ADP + Orthophosphate + D-Alanyl-D-alanine (R01150, EC 6.3.2.4). Catalysed by D-alanine-D-alanine ligase: A8L33_11500.
D-Glutamine => D-Glutamate. D-Glutamine + H2O <=> D-Glutamate + Ammonia (R01579, EC 3.5.1.2). Catalysed by glutaminase: A8L33_10165, A8L33_13150; phosphoribosylformylglycinamidine synthase subunit PurQ / glutaminase: A8L33_04400.
D-Glutamate => UDP-N-acetylmuramoyl-L-alanyl-D-glutamate. ATP + UDP-N-acetylmuramoyl-L-alanine + D-Glutamate <=> ADP + Orthophosphate + UDP-N-acetylmuramoyl-L-alanyl-D-glutamate (R02783, EC 6.3.2.9). Catalysed by UDP-N-acetylmuramoylalanine--D-glutamate ligase: murD (A8L33_09155).
L-Glutamate <=> D-Glutamate (R00260, EC 5.1.1.3). Catalysed by glutamate racemase: A8L33_11850.
LL-2,6-Diaminoheptanedioate <=> meso-2,6-Diaminoheptanedioate (R02735, EC 5.1.1.7). Catalysed by diaminopimelate epimerase: A8L33_08555.
meso-2,6-Diaminoheptanedioate => L-Lysine. meso-2,6-Diaminoheptanedioate <=> L-Lysine + CO2 (R00451, EC 4.1.1.20). Catalysed by diaminopimelate decarboxylase: A8L33_07990.
